D-glucarate degradation in Azospirillum palustre

Class: Carbohydrate acid metabolism. Proteins placed by automatic annotation (unreviewed entries).

Sub-pathway: 2,5-dioxopentanoate from D-glucarate
Step 1 of 2: glucarate dehydratase (EC 4.2.1.40). Genes: gudD (CRT60_13700, A0A2B8BIV1)
  D-glucarate = 5-dehydro-4-deoxy-D-glucarate + H2O [RHEA:14573]
Step 2 of 2: 5-dehydro-4-deoxyglucarate dehydratase (EC 4.2.1.41). Genes: kdgD (CRT60_13685, A0A2B8BHV6)
  5-dehydro-4-deoxy-D-glucarate + H(+) = 2,5-dioxopentanoate + CO2 + H2O [RHEA:24608]
